brassinosteroid biosynthesis I

Organism: Oryza barthii
Source: ObarthiiCyc enzyme list, placed on PMN pathways by enzyme name (computationally predicted pathway/genome database)

Reaction steps:
1. campesterol => campest-4-en-3β-ol (EC 5.3.3.1; RXN-709)
   no enzyme is linked to this step in the database
2. campest-4-en-3β-ol + NAD+ => campest-4-en-3-one + NADH + H+ (EC 1.1.1.357; RXN-710)
   no enzyme is linked to this step in the database
3. H+ + campest-4-en-3-one + NADPH => (5α)-campestan-3-one + NADP+ (EC 1.3.1; RXN-711)
   no enzyme is linked to this step in the database
4. (5α)-campestan-3-one + a reduced two electron carrier => campestanol + an oxidized electron carrier (EC 1.1; RXN-712)
   no enzyme is linked to this step in the database
5. H+ + campestanol + dioxygen + NADPH => 6-deoxocathasterone + H2O + NADP+ (EC 1.14.13; RXN-773)
   enzyme: campestanol hydroxylase, encoded by OBART03G09250, OBART04G15600
6. 6-deoxocathasterone + dioxygen + a reduced two electron carrier => 6-deoxoteasterone + H2O + an oxidized electron carrier (EC 1.14.99; RXN-774)
   enzyme: 6-deoxocathasterone hydroxylase, encoded by OBART12G02340, OBART11G02640
7. 6-deoxoteasterone + an oxidized electron carrier => 3-dehydro-6-deoxoteasterone + a reduced two electron carrier (EC 1.1; RXN-775)
   no enzyme is linked to this step in the database
8. 3-dehydro-6-deoxoteasterone + a reduced two electron carrier => 6-deoxotyphasterol + an oxidized electron carrier (EC 1.1; RXN-776)
   no enzyme is linked to this step in the database
9. 6-deoxotyphasterol + dioxygen + a reduced [NADPH-hemoprotein reductase] => 6-deoxocastasterone + H2O + an oxidized [NADPH-hemoprotein reductase] (EC 1.14.14; RXN-777)
   enzyme: 6-deoxotyphasterol C-23 hydroxylase, encoded by OBART03G25440, OBART12G08870, OBART05G06410, OBART01G06210
10. 6-deoxocastasterone + dioxygen + NADPH + H+ => 6α-hydroxy-castasterone + H2O + NADP+ (EC 1.14.13; RXN-778)
   no enzyme is linked to this step in the database
11. 6α-hydroxy-castasterone + NADP+ => castasterone + NADPH + H+ (EC 1.1.1; RXN-779)
   no enzyme is linked to this step in the database
12. 6-deoxotyphasterol + dioxygen + NADPH + H+ => 6-hydroxytyphasterol + H2O + NADP+ (EC 1.14.13; RXN-4241)
   no enzyme is linked to this step in the database
   follows step 8
13. 6-hydroxytyphasterol + NADP+ => typhasterol + NADPH + H+ (EC 1.1.1; RXN-16171)
   no enzyme is linked to this step in the database
14. 3-dehydro-6-deoxoteasterone + dioxygen + NADPH + H+ => 3-dehydro-6-hydroxyteasterone + H2O + NADP+ (EC 1.14.13; RXN-11535)
   no enzyme is linked to this step in the database
   follows step 7
15. 3-dehydro-6-hydroxyteasterone + NADP+ => 3-dehydroteasterone + NADPH + H+ (EC 1.1.1; RXN-16173)
   no enzyme is linked to this step in the database
16. 6-deoxoteasterone + dioxygen + NADPH + H+ => 6-hydroxyteasterone + H2O + NADP+ (EC 1.14.13; RXN-11536)
   no enzyme is linked to this step in the database
   follows step 6
17. 6-hydroxyteasterone + NADP+ => teasterone + NADPH + H+ (EC 1.1.1; RXN-16172)
   no enzyme is linked to this step in the database
18. campestanol + dioxygen + a reduced two electron carrier => (6α)-hydroxycampestanol + H2O + an oxidized electron carrier (EC 1.14.99; RXN-713)
   no enzyme is linked to this step in the database
   follows step 4
19. (6α)-hydroxycampestanol + an oxidized electron carrier => 6-oxocampestanol + a reduced two electron carrier (RXN-714)
   no enzyme is linked to this step in the database
20. H+ + 6-oxocampestanol + dioxygen + NADPH => cathasterone + H2O + NADP+ (EC 1.14.13; RXN-715)
   enzyme: 6-oxocampestanol hydroxylase, encoded by OBART03G09250, OBART04G15600
21. cathasterone + dioxygen + a reduced two electron carrier => teasterone + H2O + an oxidized electron carrier (EC 1.14.99; RXN-716)
   enzyme: cathasterone hydroxylase, encoded by OBART12G02340, OBART11G02640
22. teasterone + an oxidized electron carrier => 3-dehydroteasterone + a reduced two electron carrier (RXN-717)
   no enzyme is linked to this step in the database
   follows step 17
23. 3-dehydroteasterone + a reduced two electron carrier => typhasterol + an oxidized electron carrier (RXN-718)
   no enzyme is linked to this step in the database
   follows step 15
24. typhasterol + dioxygen + a reduced two electron carrier => castasterone + H2O + an oxidized electron carrier (EC 1.14.99; RXN-719)
   enzyme: typhasterol C-23 hydroxylase, encoded by OBART05G06410, OBART01G06210
   follows step 13
25. H+ + castasterone + NADPH + dioxygen => brassinolide + NADP+ + H2O (EC 1.14.13; RXN-720)
   no enzyme is linked to this step in the database
   follows step 11

Genes (8): OBART03G09250, OBART04G15600, OBART12G02340, OBART11G02640, OBART03G25440, OBART12G08870, OBART05G06410, OBART01G06210

Identifier: PWY-699
Synonyms: brassinosteroid biosynthesis - early and late C-6 oxidation pathways
Pathway class: Brassinosteroid Biosynthesis
Evidence in the reference record: experimental
References: PMID 11746219, 10982435, 11268216, 9865154, 14502988, 17138693

Summary (from the reference record of this pathway):
Brassinosteroids are steroidal hormones that regulate the growth and development of plants. Brassinosteroids are C27, C28 and C29 steroids depending on their C-24 alkyl substituents. More than 50 free, naturally occurring brassinosteroids have been identified in plants, of which brassinolide (BL) is the most biologically active C28, and together with its C28 congeners, is distributed widely in the plant kingdom [PMID 15012241]. The biosynthesis pathway of brassinolide was initially elucidated using cultured Catharanthus roseus cells. Extensive metabolic studies suggested parallel-branched brassinolide pathways, namely the early and late C-6 oxidation pathways [PMID 14502988]. It has proposed that the late C-6 oxidation pathway plays a predominant role in the light, whereas the early C-6 oxidation pathway is dominant in the dark [PMID 10982435]. Recent studies suggest that there is a crosstalk between these parallel pathways, implying that they are not totally autonomous. The operation of an early C-22 oxidation branch of the brassinosteroid biosynthetic pathway has also been demonstrated (see brassinosteroid biosynthesis II) [PMID 12376657]. Thus, brassinosteroid biosynthesis pathways are highly networked. The identification of Arabidopsis mutants defective in enzymes of the various branches of the brassinosteroids biosynthesis pathway has been instrumental in the elucidation of the many steps of the biosynthesis of those compounds. Those mutants often display a dwarf phenotype. Although the current evidence indicates that both the early and late C-6 oxidation pathways are common in the plant kingdom, as seen in plants such as rice, pea and zinnia [PMID 11161013, 12223591, 12445121], it appears that in tomato and tobacco the late C-6 oxidation pathway is predominant as endogenous brassinosteroids of these species comprise only members of this branch [PMID 11551544, 10631252, 9990098]. A putative brassinosteroid receptor has been described: BRI1 [PMID 11268216]. Although many of the genes encoding brassinosteroid biosynthetic enzymes have been cloned using brassinosteroid biosynthetic mutants, with the exception of the enzymes encoded by DWF4 and DET2, few have been expressed and purified.
